Metabolic network seed_Seed196627_4 of Corynebacterium glutamicum (strain ATCC 13032 / DSM 20300 / JCM 1318 / BCRC 11384 / CCUG 27702 / LMG 3730 / NBRC 12168 / NCIMB 10025 / NRRL B-2784 / 534): one group of reactions.

- phosphate:oxaloacetate carboxy-lyase (adding phosphate;phosphoenolpyruvate-forming) (rxn00251): CO2 + phosphoenolpyruvate + H2O <=> H(+) + oxaloacetate + phosphate [cytoplasm]. Genes: peg.2021
- N-[(R)-4'-Phosphopantothenoyl]-L-cysteine carboxy-lyase (rxn02341): H(+) + N-[(R)-4-phosphopantothenoyl]-L-cysteine => CO2 + (R)-4'-phosphopantetheine [cytoplasm]. Genes: peg.2087
- Uroporphyrinogen-III carboxy-lyase (rxn02288): 4 CO2 + coproporphyrinogen III <=> 4 H(+) + uroporphyrinogen III [cytoplasm]. Genes: peg.468
- 1-(5-phospho-D-ribosyl)-5-amino-4-imidazolecarboxylate carboxy-lyase (rxn02938): H(+) + 5-amino-1-(5-phospho-D-ribosyl)imidazole-4-carboxylate => 5-amino-1-(5-phospho-beta-D-ribosyl)imidazole + CO2 [cytoplasm]. Genes: peg.327 or peg.324
- 4-(2-carboxyphenyl)-4-oxobutanoyl-CoA dehydratase (cyclizing) (rxn05024): H(+) + 2-succinylbenzoyl-CoA => 1,4-dihydroxy-2-naphthoyl-CoA + H2O [cytoplasm]. Genes: peg.494
- 1-(2-Carboxyphenylamino)-1-deoxy-D-ribulose-5-phosphate carboxy-lyase(cyclizing) (rxn02507): 1-(2-carboxyphenylamino)-1-deoxy-D-ribulose 5-phosphate + H(+) => CO2 + (1S,2R)-1-C-(indol-3-yl)glycerol 3-phosphate + H2O [cytoplasm]. Genes: peg.2930 or peg.1749
- (2S,3R)-3-hydroxybutane-1,2,3-tricarboxylate pyruvate-lyase (succinate-forming) (rxn00289): (2S,3R)-3-hydroxybutane-1,2,3-tricarboxylate <=> pyruvate + succinate [cytoplasm]. Genes: peg.778 or peg.308
- O-Succinylbenzoyl-CoA 1,4-dihydroxy-2-naphthoate-lyase (rxn02898): 2-succinylbenzoyl-CoA => CoA + 1,4-dihydroxy-2-naphthoate [cytoplasm]. Genes: peg.494
- Uroporphyrinogen I carboxy-lyase (rxn03384): coproporphyrinogen I + 4 CO2 <=> 4 H(+) + uroporphyrinogen I [cytoplasm]. Genes: peg.468
- Sedoheptulose 1,7-bisphosphate D-glyceraldehyde-3-phosphate-lyase (rxn01334): D-erythrose 4-phosphate + dihydroxyacetone phosphate <=> D-sedoheptulose 1,7-bisphosphate [cytoplasm]. Genes: peg.1788
- 4-Carboxymuconolactone carboxy-lyase (rxn02483): H(+) + (R)-2-(carboxymethyl)-5-oxo-2,5-dihydro-2-furoate => CO2 + (4,5-dihydro-5-oxofuran-2-yl)-acetate [cytoplasm]. Genes: peg.1005 or peg.2420
- 2-Deoxy-5-keto-D-gluconic acid 6-phosphate Dihydroxyacetone phosphate-lyase (rxn01176): 3-oxopropanoate + dihydroxyacetone phosphate <=> 6-phospho-5-dehydro-2-deoxy-D-gluconate [cytoplasm]. Genes: peg.195
- chorismate pyruvate-lyase (amino-accepting; anthranilate-forming) (rxn00726): chorismate + NH4(+) => anthranilate + H(+) + pyruvate + H2O [cytoplasm]. Genes: peg.2927 and peg.2928
- orotidine-5'-phosphate carboxy-lyase (UMP-forming) (rxn00710): orotidine 5'-phosphate + H(+) => UMP + CO2 [cytoplasm]. Genes: peg.2091
- GTP:oxaloacetate carboxy-lyase (adding GTP;phosphoenolpyruvate-forming) (rxn00305): GTP + oxaloacetate => GDP + CO2 + phosphoenolpyruvate [cytoplasm]. Genes: peg.2765
- isocitrate glyoxylate-lyase (succinate-forming) (rxn00336): isocitrate(3-) <=> succinate + glyoxylate [cytoplasm]. Genes: peg.2309
- D-fructose-1,6-bisphosphate D-glyceraldehyde-3-phosphate-lyase (glycerone-phosphate-forming) (rxn00786): beta-D-fructose 1,6-bisphosphate <=> D-glyceraldehyde 3-phosphate + dihydroxyacetone phosphate [cytoplasm]. Genes: peg.1788
- 2-amino-4-hydroxy-6-(D-erythro-1,2,3-trihydroxypropyl)-7,8-dihydropteridine glycolaldehyde-lyase (rxn02504): Dihydroneopterin <=> 6-hydroxymethyl-7,8-dihydropterin + glycolaldehyde [cytoplasm]. Genes: peg.1538
- (1S,2R)-1-C-(indol-3-yl)glycerol 3-phosphate D-glyceraldehyde-3-phosphate-lyase (rxn01682): D-glyceraldehyde 3-phosphate + indole <=> (1S,2R)-1-C-(indol-3-yl)glycerol 3-phosphate [cytoplasm]. Genes: peg.2931 and peg.2932
- 2-deoxy-D-ribose-5-phosphate acetaldehyde-lyase (D-glyceraldehyde-3-phosphate-forming) (rxn00784): D-glyceraldehyde 3-phosphate + acetaldehyde <=> 2-deoxy-D-ribose 5-phosphate [cytoplasm]. Genes: peg.420
- meso-2,6-diaminoheptanedioate carboxy-lyase (L-lysine-forming) (rxn00313): H(+) + meso-2,6-diaminopimelate => L-lysine + CO2 [cytoplasm]. Genes: peg.1134
- D-ribulose 5-phosphate formate-lyase (L-3,4-dihydroxybutan-2-one 4-phosphate-forming) (rxn05040): D-ribulose 5-phosphate => 1-deoxy-L-glycero-tetrulose 4-phosphate + H(+) + formate [cytoplasm]. Genes: peg.2031
- D-Fructose 1-phosphate D-glyceraldehyde-3-phosphate-lyase (rxn01870): beta-D-fructose 1-phosphate <=> D-glyceraldehyde + dihydroxyacetone phosphate [cytoplasm]. Genes: peg.1788
- L-aspartate 1-carboxy-lyase (beta-alanine-forming) (rxn00346): L-aspartate + H(+) => CO2 + beta-alanine [cytoplasm]. Genes: peg.172
- 2-oxo-4-hydroxy-4-carboxy-5-ureidoimidazoline decarboxylase (rxn04456): (S)-2-oxo-4-hydroxy-4-carboxy-5-ureidoimidazoline + H(+) => CO2 + allantoin [cytoplasm]
- 4-amino-4-deoxychorismate pyruvate-lyase (rxn03841): 4-amino-4-deoxychorismate => H(+) + pyruvate + 4-aminobenzoate [cytoplasm]. Genes: peg.880 or peg.1505
- Chorismate pyruvate-lyase (amino-accepting) (rxn00727): chorismate + L-glutamine => anthranilate + H(+) + pyruvate + L-glutamate [cytoplasm]. Genes: peg.2927 and peg.2928
- citrate oxaloacetate-lyase (forming acetate from the pro-S carboxymethyl group of citrate) (rxn00265): citrate <=> acetate + oxaloacetate [cytoplasm]. Genes: peg.911

Group: Lyases: carbon-carbon lyases (EC 4.1)
